Organism: Cardamine hirsuta
Source: MapMan bin assignment (PLAZA 5.0)

Genes assigned to this bin (1):
- CARHR105660

MapMan bin: Solute transport > carrier-mediated transport > plastidial iron permease (PIC1)
Identifier: 24.2.24
Parent bin: Solute transport > carrier-mediated transport
